16bestgem Fucus serratus MALE: reductive TCA cycle I
Organism: Fucus serratus
7 reactions and 27 genes.

- citrate + CoA + ATP => oxaloacetate + acetyl-CoA + phosphate + ADP in the cytosol. ATP:citrate oxaloacetate-lyase ((pro-3S)-CH2COO- ->acetyl-CoA), encoded by F_serratus_M_contig1239_1807_1.
- (S)-malate + NAD+ <=> oxaloacetate + NADH + H+ in the cytosol. (S)-malate:NAD+ oxidoreductase, encoded by (F_serratus_M_contig45_13682_1) or (F_serratus_M_contig1349_2597_1) or (F_serratus_M_contig475_14266_1) or (F_serratus_M_contig7701_18962_1 and F_serratus_M_contig301_9770_1) or (F_serratus_M_contig397_12326_1) or (F_serratus_M_contig45_13682_1 and F_serratus_M_contig475_14266_1).
- (S)-malate <=> fumarate + H2O in the cytosol. (S)-Malate hydro-lyase, encoded by (F_serratus_M_contig2_5975_1) or (F_serratus_M_contig895_20305_1 and F_serratus_M_contig895_20304_1 and F_serratus_M_contig198_5808_1) or (F_serratus_M_contig895_20305_1) or (F_serratus_M_contig611_16853_1) or (F_serratus_M_contig198_5808_1) or (F_serratus_M_contig2777_8911_1).
- a menaquinol + fumarate <=> a menaquinone + succinate in the cytosol. FRD, encoded by (F_serratus_M_contig1710_4568_1) or (F_serratus_M_contig1260_1969_1 and F_serratus_M_contig3611_11542_1) or (F_serratus_M_contig116_1304_1 and F_serratus_M_contig1212_1678_1) or (F_serratus_M_contig1260_1969_1) or (F_serratus_M_contig116_1304_1) or (F_serratus_M_contig3755_11867_1) or (F_serratus_M_contig1212_1678_1) or (F_serratus_M_contig3611_11543_1) or (F_serratus_M_contig550_15727_1).
- succinate + CoA + ATP <=> succinyl-CoA + ADP + phosphate in the cytosol. Succinate:CoA ligase (ADP-forming), encoded by (F_serratus_M_contig423_13040_1) or (F_serratus_M_contig100_110_1).
- D-threo-isocitrate + NADP+ <=> 2-oxoglutarate + CO2 + NADPH in the cytosol. IDH (ambiguous), encoded by (F_serratus_M_contig882_20192_1 and F_serratus_M_contig1061_614_1) or (F_serratus_M_contig882_20192_1).
- pyruvate + hydrogencarbonate + ATP => H+ + oxaloacetate + ADP + phosphate in the cytosol. Pyruvate:carbon-dioxide ligase (ADP-forming), encoded by (F_serratus_M_contig1622_4120_1) or (F_serratus_M_contig261_8399_1).

Genes: F_serratus_M_contig1239_1807_1, F_serratus_M_contig2_5975_1, F_serratus_M_contig895_20305_1, F_serratus_M_contig895_20304_1, F_serratus_M_contig198_5808_1, F_serratus_M_contig611_16853_1, F_serratus_M_contig2777_8911_1, F_serratus_M_contig882_20192_1, F_serratus_M_contig1061_614_1, F_serratus_M_contig45_13682_1, F_serratus_M_contig1349_2597_1, F_serratus_M_contig475_14266_1, F_serratus_M_contig7701_18962_1, F_serratus_M_contig301_9770_1, F_serratus_M_contig397_12326_1, F_serratus_M_contig1622_4120_1, F_serratus_M_contig261_8399_1, F_serratus_M_contig1710_4568_1, F_serratus_M_contig1260_1969_1, F_serratus_M_contig3611_11542_1, F_serratus_M_contig116_1304_1, F_serratus_M_contig1212_1678_1, F_serratus_M_contig3755_11867_1, F_serratus_M_contig3611_11543_1, F_serratus_M_contig550_15727_1, F_serratus_M_contig423_13040_1, F_serratus_M_contig100_110_1